Glycerophospholipid metabolism in Haloferax litoreum

Class: Membrane lipid metabolism. Proteins placed by automatic annotation (unreviewed entries).

Member: geranylgeranylglycerol-phosphate geranylgeranyltransferase (EC 2.5.1.42). Genes: GJR96_13195 (A0A6A8GHQ6)
  sn-3-O-(geranylgeranyl)glycerol 1-phosphate + (2E,6E,10E)-geranylgeranyl diphosphate = 2,3-bis-O-(geranylgeranyl)-sn-glycerol 1-phosphate + diphosphate [RHEA:18109]
Member: sn-glycerol-1-phosphate dehydrogenase (EC 1.1.1.261). Genes: egsA (GJR96_01195, A0A6A8GCV8)
  sn-glycerol 1-phosphate + NAD(+) = dihydroxyacetone phosphate + NADH + H(+) [RHEA:21412]
  sn-glycerol 1-phosphate + NADP(+) = dihydroxyacetone phosphate + NADPH + H(+) [RHEA:21416]
Member: phosphoglycerol geranylgeranyltransferase (EC 2.5.1.41). Genes: GJR96_01930 (A0A6A8GE13)
  sn-glycerol 1-phosphate + (2E,6E,10E)-geranylgeranyl diphosphate = sn-3-O-(geranylgeranyl)glycerol 1-phosphate + diphosphate [RHEA:23404]
Member: CDP-2,3-bis-(O-geranylgeranyl)-sn-glycerol synthase (EC 2.7.7.67). Genes: carS (GJR96_03695, A0A6A8GH33)
  2,3-bis-O-(geranylgeranyl)-sn-glycerol 1-phosphate + CTP + H(+) = CDP-2,3-bis-O-(geranylgeranyl)-sn-glycerol + diphosphate [RHEA:25690]
